Coenzyme A biosynthesis in Spirosoma fluviale

Class: Cofactor biosynthesis. Proteins placed by automatic annotation (unreviewed entries).

Sub-pathway: CoA from (R)-pantothenate
Step 1 of 5: pantothenate kinase (EC 2.7.1.33). Genes: coaX (SAMN06269250_1244, A0A286FA90), coaX (SAMN06269250_3646, A0A286G9J9)
  (R)-pantothenate + ATP = (R)-4'-phosphopantothenate + ADP + H(+) [RHEA:16373]
Step 3 of 5: phosphopantothenoylcysteine decarboxylase (EC 4.1.1.36); phosphopantothenate--cysteine ligase (CTP) (EC 6.3.2.5). Genes: coaBC (SAMN06269250_1252, A0A286FA68)
  N-[(R)-4-phosphopantothenoyl]-L-cysteine + H(+) = (R)-4'-phosphopantetheine + CO2 [RHEA:16793]
  (R)-4'-phosphopantothenate + L-cysteine + CTP = N-[(R)-4-phosphopantothenoyl]-L-cysteine + CMP + diphosphate + H(+) [RHEA:19397]
Step 4 of 5: pantetheine-phosphate adenylyltransferase (EC 2.7.7.3). Genes: coaD (SAMN06269250_1394, A0A286FB16)
  (R)-4'-phosphopantetheine + ATP + H(+) = 3'-dephospho-CoA + diphosphate [RHEA:19801]
Step 5 of 5: dephospho-CoA kinase (EC 2.7.1.24). Genes: coaE (SAMN06269250_3590, A0A286G9B3)
  3'-dephospho-CoA + ATP = ADP + CoA + H(+) [RHEA:18245]
